# Protein modification > phosphorylation > protein serine/threonine phosphatase superfamily > PPM/PP2C Mn/Mg-dependent phosphatase families

Organism: Cucumis sativus
Source: MapMan bin assignment (MapMan store resource 536)

Protein modification > phosphorylation > protein serine/threonine phosphatase superfamily > PPM/PP2C Mn/Mg-dependent phosphatase families > clade A phosphatase (6):
csav3_1g034580, csav3_1g039750, csav3_3g016530, csav3_3g043720, csav3_6g001340, csav3_6g032130

Protein modification > phosphorylation > protein serine/threonine phosphatase superfamily > PPM/PP2C Mn/Mg-dependent phosphatase families > clade J phosphatase (1):
- csav3_2g013890

Protein modification > phosphorylation > protein serine/threonine phosphatase superfamily > PPM/PP2C Mn/Mg-dependent phosphatase families > clade B phosphatase (4):
csav3_1g036330, csav3_2g024970, csav3_2g033210, csav3_5g010270

Protein modification > phosphorylation > protein serine/threonine phosphatase superfamily > PPM/PP2C Mn/Mg-dependent phosphatase families > clade C phosphatase (4):
csav3_3g001890 csav3_3g014600 csav3_4g025000 csav3_6g016880

Protein modification > phosphorylation > protein serine/threonine phosphatase superfamily > PPM/PP2C Mn/Mg-dependent phosphatase families > clade D phosphatase (9):
csav3_2g016210, csav3_3g000550, csav3_3g035300, csav3_3g038810, csav3_5g006460, csav3_6g028560, csav3_6g047490, csav3_7g001180, csav3_7g007970

Protein modification > phosphorylation > protein serine/threonine phosphatase superfamily > PPM/PP2C Mn/Mg-dependent phosphatase families > clade E phosphatase (9):
csav3_1g038430, csav3_2g006810, csav3_2g010540, csav3_3g003600, csav3_4g026720, csav3_4g035500, csav3_6g003780, csav3_6g022710, csav3_7g004290

Protein modification > phosphorylation > protein serine/threonine phosphatase superfamily > PPM/PP2C Mn/Mg-dependent phosphatase families > clade F phosphatase (8):
csav3_3g022030, csav3_3g047510, csav3_4g009460, csav3_4g033570, csav3_4g036320, csav3_6g031110, csav3_6g052400, csav3_7g005840

Protein modification > phosphorylation > protein serine/threonine phosphatase superfamily > PPM/PP2C Mn/Mg-dependent phosphatase families > clade G phosphatase (DBP) (4):
csav3_7g030300, csav3_2g003570, csav3_4g037450, csav3_6g000080

Protein modification > phosphorylation > protein serine/threonine phosphatase superfamily > PPM/PP2C Mn/Mg-dependent phosphatase families > clade H phosphatase (3):
csav3_1g038460, csav3_4g034220, csav3_5g034510

Protein modification > phosphorylation > protein serine/threonine phosphatase superfamily > PPM/PP2C Mn/Mg-dependent phosphatase families > clade I phosphatase (2):
csav3_4g036470, csav3_7g031840

Identifier: 18.4.25.2
Parent bin: Protein modification > phosphorylation > protein serine/threonine phosphatase superfamily
Child terms with annotated genes: Protein modification > phosphorylation > protein serine/threonine phosphatase superfamily > PPM/PP2C Mn/Mg-dependent phosphatase families > clade A phosphatase (6); Protein modification > phosphorylation > protein serine/threonine phosphatase superfamily > PPM/PP2C Mn/Mg-dependent phosphatase families > clade J phosphatase (1); Protein modification > phosphorylation > protein serine/threonine phosphatase superfamily > PPM/PP2C Mn/Mg-dependent phosphatase families > clade B phosphatase (4); Protein modification > phosphorylation > protein serine/threonine phosphatase superfamily > PPM/PP2C Mn/Mg-dependent phosphatase families > clade C phosphatase (4); Protein modification > phosphorylation > protein serine/threonine phosphatase superfamily > PPM/PP2C Mn/Mg-dependent phosphatase families > clade D phosphatase (9); Protein modification > phosphorylation > protein serine/threonine phosphatase superfamily > PPM/PP2C Mn/Mg-dependent phosphatase families > clade E phosphatase (9); Protein modification > phosphorylation > protein serine/threonine phosphatase superfamily > PPM/PP2C Mn/Mg-dependent phosphatase families > clade F phosphatase (8); Protein modification > phosphorylation > protein serine/threonine phosphatase superfamily > PPM/PP2C Mn/Mg-dependent phosphatase families > clade G phosphatase (DBP) (4); Protein modification > phosphorylation > protein serine/threonine phosphatase superfamily > PPM/PP2C Mn/Mg-dependent phosphatase families > clade H phosphatase (3); Protein modification > phosphorylation > protein serine/threonine phosphatase superfamily > PPM/PP2C Mn/Mg-dependent phosphatase families > clade I phosphatase (2)
